Quorum sensing - Methanoculleus submarinus
KEGG pathway msum02024
Organism: Methanoculleus submarinus (Prokaryotes > Archaea > Methanobacteriota > Methanoculleus)
Derived from the reference map by orthology, which does not show that the pathway is active here.
Class: Cellular Processes > Cellular community - prokaryotes

Genes
- OH143_07145: anthranilate synthase component I family protein [K01657; EC 4.1.3.27]
- OH143_07150: aminodeoxychorismate/anthranilate synthase component II [K01658; EC 4.1.3.27]
- OH143_05055: acyl--CoA ligase [K01897; EC 6.2.1.3]
- secY (OH143_09655): preprotein translocase subunit SecY [K03076]
- ftsY (OH143_04080): signal recognition particle-docking protein FtsY [K03110]
- OH143_04075: signal recognition particle protein Srp54 [K03106; EC 3.6.5.4]
